Aradu.W58GD targets
Arachis duranensis, PlantRegMap

Method: promoter scan with the factor's binding motif, no further support

Genes with the motif in their promoter (1711):
Aradu.03VTT, Aradu.T02SV, Aradu.JK78S, Aradu.747VP, Aradu.CS9YX, Aradu.E3XNU, Aradu.S2A7Z, Aradu.L4NYE, Aradu.PWY6M, Aradu.JG252, Aradu.5D1Z0, Aradu.J35Q9, Aradu.AQ9N2, Aradu.64QZ5, Aradu.4V3MR, Aradu.XC9IS, Aradu.24L1I, Aradu.M7213, Aradu.67EPT, Aradu.Q3AT3, Aradu.DP0L6, Aradu.ZT8PK, Aradu.T8QSB, Aradu.L1PSD, Aradu.RS0GS,
Aradu.PU1U6, Aradu.ZRM2P, Aradu.EY4PB, Aradu.H71BU, Aradu.R5JX6, Aradu.K353T, Aradu.BBP4Z, Aradu.GZK0F, Aradu.43DQ3, Aradu.3N26C, Aradu.LYL2P, Aradu.56ZVJ, Aradu.T7VZ4, Aradu.8SK98, Aradu.548IJ, Aradu.1420H, Aradu.U35FJ, Aradu.WRA79, Aradu.428B5, Aradu.D0KR6, Aradu.W5N1N, Aradu.G7WKK, Aradu.034KP, Aradu.NQ6VL, Aradu.PX22W,
Aradu.GM1B4, Aradu.FW3IU, Aradu.4X77S, Aradu.K7HSH, Aradu.76WTQ, Aradu.N6BEB, Aradu.Y3IW6, Aradu.CDJ2J, Aradu.X9HFT, Aradu.C75E5, Aradu.VQ37E, Aradu.X9SEL, Aradu.10DI4, Aradu.8IX7E, Aradu.36UIL, Aradu.S7RWC, Aradu.ZL79H, Aradu.H9GLR, Aradu.RKX5Y, Aradu.K7HN9, Aradu.78DJA, Aradu.6T12T, Aradu.Z0JID, Aradu.NP367, Aradu.I0X0M,
Aradu.S70AZ, Aradu.6I473, Aradu.948PV, Aradu.8YR6B, Aradu.1AP46, Aradu.YAV0V, Aradu.X2M1K, Aradu.TC2V6, Aradu.U80Z7, Aradu.FII5X, Aradu.K2H1T, Aradu.97UJ3, Aradu.UHQ3S, Aradu.32ZUX, Aradu.QW806, Aradu.H926S, Aradu.Y5E4B, Aradu.P2FEH, Aradu.GIX6X, Aradu.S7CEF, Aradu.ISC8Z, Aradu.JB3UF, Aradu.0W9J4, Aradu.FJ31J, Aradu.UV85X,
Aradu.CSC4F, Aradu.GNT8N, Aradu.45EXT, Aradu.DLG8U, Aradu.I9F9G, Aradu.J6QCN, Aradu.931XS, Aradu.H2UAK, Aradu.1IB59, Aradu.RF92Q, Aradu.VL57L, Aradu.TPI8X, Aradu.JQ7JG, Aradu.M6IGU, Aradu.8J00F, Aradu.VPI5X, Aradu.7TH5V, Aradu.S8QFF, Aradu.3C2UU, Aradu.L2IAX, Aradu.1J279, Aradu.5ID05, Aradu.A8RS9, Aradu.Z8T04, Aradu.JNV2D,
Aradu.A0F5T, Aradu.MFR63, Aradu.0Q76K, Aradu.98ZQR, Aradu.90SID, Aradu.JU2B9, Aradu.IK6JB, Aradu.5B90X, Aradu.MQH1X, Aradu.F2BXY, Aradu.V7R1P, Aradu.65A7V, Aradu.ZM0JI, Aradu.VPM19, Aradu.57USE, Aradu.TNP6E, Aradu.LR8VD, Aradu.1GX6U, Aradu.E80AX, Aradu.MQ2Y0, Aradu.TIE6F, Aradu.5YG4V, Aradu.9729Z, Aradu.YU7JM, Aradu.25H6G,
Aradu.H7DQX, Aradu.YHT13, Aradu.YFE90, Aradu.7V43S, Aradu.503J9, Aradu.MIQ5P, Aradu.QKR9Q, Aradu.BQ2JR, Aradu.3CN2Z, Aradu.3B0RJ, Aradu.RF6NR, Aradu.M5VWZ, Aradu.N8LEP, Aradu.9P5M8, Aradu.0AE9J, Aradu.IQ9G1, Aradu.193G5, Aradu.GU3KU, Aradu.88U6W, Aradu.4M90H, Aradu.2T85U, Aradu.SM4R2, Aradu.B6T0L, Aradu.MZB1Z, Aradu.N5L6U,
Aradu.GVA21, Aradu.HXU0X, Aradu.WQ21F, Aradu.Z7D3Q, Aradu.WPG15, Aradu.1U8JD, Aradu.D5X9X, Aradu.88P13, Aradu.1FR6L, Aradu.DXG5L, Aradu.7KX7Q, Aradu.ET8QZ, Aradu.Z5PZW, Aradu.QZS0Y, Aradu.X42VP, Aradu.HA8V3, Aradu.5PW6G, Aradu.G0YKY, Aradu.C4WL2, Aradu.2B8XJ, Aradu.DN87S, Aradu.UQ2CM, Aradu.67ZFM, Aradu.8UC9M, Aradu.36DKD,
Aradu.U4CD7, Aradu.X37QL, Aradu.HVZ6R, Aradu.KI9GC, Aradu.1X1DY, Aradu.B0REH, Aradu.AXB4D, Aradu.635T8, Aradu.DE67Z, Aradu.GU4RW, Aradu.R6AD1, Aradu.P4VGE, Aradu.WS1M9, Aradu.WI8VM, Aradu.SGL0J, Aradu.DA52Z, Aradu.99J9R, Aradu.NG3QM, Aradu.DMV9T, Aradu.AL16R, Aradu.D47ZF, Aradu.90YCV, Aradu.Q4764, Aradu.7Y9LT, Aradu.T9L09,
Aradu.JV5EQ, Aradu.7Z2RH, Aradu.PJR1P, Aradu.79MUY, Aradu.4W8ZP, Aradu.0G2ML, Aradu.J2W1Q, Aradu.BE233, Aradu.AP6U8, Aradu.CTD68, Aradu.62SCV, Aradu.X70LE, Aradu.BK2FV, Aradu.V9IUA, Aradu.ZP2JX, Aradu.Y66CW, Aradu.IU18H, Aradu.L07CB, Aradu.S1FS5, Aradu.65QW9, Aradu.KZG41, Aradu.RA1LP, Aradu.K2GL1, Aradu.I6PA6, Aradu.Y391G,
Aradu.CPH08, Aradu.VDW04, Aradu.H6SBR, Aradu.T7CCI, Aradu.C7BQ6, Aradu.J5UK5, Aradu.NQ1B4, Aradu.1RY6X, Aradu.QS902, Aradu.18I3V, Aradu.068JX, Aradu.FG7FZ, Aradu.H92J1, Aradu.NQ7IA, Aradu.HA9JS, Aradu.6FR5V, Aradu.TK9MK, Aradu.NB41M, Aradu.7FJ75, Aradu.Z32ZQ, Aradu.S7ETF, Aradu.055UL, Aradu.EFX4S, Aradu.QPB15, Aradu.4985V,
Aradu.63KNG, Aradu.T80NG, Aradu.KNX76, Aradu.FG5KN, Aradu.5R6ZD, Aradu.TTC2Y, Aradu.54FG7, Aradu.A3HX3, Aradu.M4TMQ, Aradu.RUT6G, Aradu.5V1SE, Aradu.S7V4Q, Aradu.QI4L1, Aradu.VE705, Aradu.CJ84T, Aradu.TH6GD, Aradu.M0ZVI, Aradu.N44D1, Aradu.R5U69, Aradu.R6UC6, Aradu.L8GQF, Aradu.E9DCA, Aradu.TSQ88, Aradu.7HE2L, Aradu.78JKA,
Aradu.BV641, Aradu.7433T, Aradu.V7PDA, Aradu.ITG4B, Aradu.B382U, Aradu.8TT29, Aradu.FUC53, Aradu.MP8TG, Aradu.HYJ08, Aradu.S7MPS, Aradu.W8EJR, Aradu.Q1MMT, Aradu.23MU3, Aradu.B0MFP, Aradu.6IJ6N, Aradu.E4SD0, Aradu.ZYZ15, Aradu.VY6JK, Aradu.RF66L, Aradu.2G7I4, Aradu.U5JFT, Aradu.J14KY, Aradu.W8JHF, Aradu.U7TY3, Aradu.H192P,
Aradu.QA920, Aradu.WKJ3N, Aradu.KW6YP, Aradu.5QY4B, Aradu.409XI, Aradu.L542Q, Aradu.P9WFK, Aradu.0C0S7, Aradu.7KH4Z, Aradu.QEW6R, Aradu.9L9XR, Aradu.Y5XYT, Aradu.MU3T6, Aradu.K3K6M, Aradu.WH49R, Aradu.MG836, Aradu.AN030, Aradu.8V2W5, Aradu.BE0QE, Aradu.QY0RJ, Aradu.N42W4, Aradu.R7YY4, Aradu.6M14N, Aradu.UTM6I, Aradu.IVM0L,
Aradu.7W7QL, Aradu.0772R, Aradu.G283F, Aradu.LB3JW, Aradu.S8UGC, Aradu.2GW9A, Aradu.LQZ8K, Aradu.XAX6D, Aradu.5IS8U, Aradu.I5H20, Aradu.C9SWB, Aradu.MVM7E, Aradu.WQ4M1, Aradu.EV7KK, Aradu.L7XAF, Aradu.2R7ZS, Aradu.22JUN, Aradu.CU0TC, Aradu.WY7K7, Aradu.947T7, Aradu.FF6JW, Aradu.DPR5V, Aradu.W0R38, Aradu.TB7G2, Aradu.ZEL8X,
Aradu.9A7HH, Aradu.BI64M, Aradu.G83GV, Aradu.U8NM7, Aradu.XJ3JE, Aradu.Y2F2B, Aradu.8V7CS, Aradu.483P6, Aradu.165HI, Aradu.G01FC, Aradu.4V45F, Aradu.Q6XWI, Aradu.614QT, Aradu.RV457, Aradu.J3G31, Aradu.FE0GZ, Aradu.VSN0Z, Aradu.M4ALV, Aradu.ZFS5S, Aradu.WGT75, Aradu.YF31D, Aradu.A55TW, Aradu.630QE, Aradu.N4PGS, Aradu.DSJ49,
Aradu.EEM8I, Aradu.MU261, Aradu.Y4863, Aradu.G0Z55, Aradu.78XN5, Aradu.E177P, Aradu.II7B4, Aradu.VSR7R, Aradu.MP2U2, Aradu.1S33P, Aradu.XT1CA, Aradu.WD394, Aradu.9F1L9, Aradu.ZUE9T, Aradu.Z839U, Aradu.EXV8Z, Aradu.U6J9L, Aradu.Q4KBE, Aradu.TJM76, Aradu.BNS8Y, Aradu.40MHT, Aradu.M1DF2, Aradu.0DS3V, Aradu.9U8X7, Aradu.J79WY,
Aradu.09ZNX, Aradu.V0CGL, Aradu.J35R4, Aradu.9Y8SB, Aradu.74N2Q, Aradu.TI81R, Aradu.EAR0Q, Aradu.R9Y5X, Aradu.E2IC0, Aradu.R39Q0, Aradu.6X10Z, Aradu.I08WU, Aradu.MR1KR, Aradu.60DAC, Aradu.MHS46, Aradu.WH755, Aradu.6A5G6, Aradu.WNH12, Aradu.M7YN6, Aradu.X3SYI, Aradu.T39L1, Aradu.N3UCY, Aradu.QS6B9, Aradu.X64YA, Aradu.2LG7E,
Aradu.VI09T, Aradu.J7L9Z, Aradu.EDD9R, Aradu.F64Z1, Aradu.L7NET, Aradu.4H70X, Aradu.19EUZ, Aradu.6XW0F, Aradu.M1N9L, Aradu.M1W95, Aradu.6Y9R7, Aradu.6SQ6J, Aradu.B119X, Aradu.G78T6, Aradu.C8ENE, Aradu.PZ2PD, Aradu.965KK, Aradu.M3DB4, Aradu.DDK47, Aradu.U28DN, Aradu.V9ADB, Aradu.D588D, Aradu.1Y13Q, Aradu.86BB6, Aradu.VK548,
Aradu.I4JWW, Aradu.9181C, Aradu.Y0EGA, Aradu.Q57RH, Aradu.268N3, Aradu.A5Z1R, Aradu.41S2L, Aradu.U3RTW, Aradu.HUV25, Aradu.EI0JX, Aradu.PK363, Aradu.QZ3JB, Aradu.X25CZ, Aradu.E7WPS, Aradu.S9BZU, Aradu.RB14Z, Aradu.D3WBN, Aradu.72AL0, Aradu.K7STL, Aradu.GY69Q, Aradu.D62MZ, Aradu.VP3GV, Aradu.YC6XN, Aradu.PFN0Q, Aradu.AZ9IW,
Aradu.Q8U49, Aradu.MY7N8, Aradu.HL1PG, Aradu.V6SDE, Aradu.Z9QXU, Aradu.3ZY7K, Aradu.NPW5H, Aradu.2T909, Aradu.D9GPH, Aradu.47ZLQ, Aradu.Z539W, Aradu.49IMU, Aradu.Z2TU4, Aradu.E03Z4, Aradu.MU9I1, Aradu.0R2T7, Aradu.085LG, Aradu.YMF4D, Aradu.YU9FQ, Aradu.QCG85, Aradu.W51XH, Aradu.S14PW, Aradu.39755, Aradu.8PH35, Aradu.3WF0K,
Aradu.UA79E, Aradu.QKQ8N, Aradu.GG4BJ, Aradu.XYC7L, Aradu.F59F9, Aradu.76D8L, Aradu.76G4G, Aradu.WX6CR, Aradu.QK85I, Aradu.AIC9K, Aradu.B5SYV, Aradu.E73C7, Aradu.2Z03S, Aradu.T1JBX, Aradu.4065G, Aradu.CLY3G, Aradu.QGL8R, Aradu.11Q08, Aradu.YCI2Q, Aradu.60BI9, Aradu.IH1NN, Aradu.HDS9Y, Aradu.07P3B, Aradu.I3YXT, Aradu.0DZ84,
Aradu.NH8IF, Aradu.DB14S, Aradu.I53GD, Aradu.PXT5K, Aradu.I94L5, Aradu.MI27L, Aradu.TE4V4, Aradu.9R6MQ, Aradu.8G3D2, Aradu.7R1FC, Aradu.32JAB, Aradu.P0ZYD, Aradu.D57DJ, Aradu.5YJ13, Aradu.X5VFD, Aradu.H76LP, Aradu.BF9MN, Aradu.HSE9Z, Aradu.ANN7C, Aradu.14NX3, Aradu.TLD4K, Aradu.GKV1Z, Aradu.0A72C, Aradu.74FC8, Aradu.P6GSC,
Aradu.GDS19, Aradu.38ZXG, Aradu.4BV7T, Aradu.U1RKX, Aradu.8W40E, Aradu.YZA37, Aradu.E13C6, Aradu.W7290, Aradu.8Y02T, Aradu.6A6H0, Aradu.RIS2A, Aradu.XA5F9, Aradu.7V0I6, Aradu.9L2GC, Aradu.NW2I5, Aradu.7NI0J, Aradu.NT54G, Aradu.GPR4H, Aradu.63IQV, Aradu.Q361S, Aradu.2E38F, Aradu.2Q7VA, Aradu.VQ5U1, Aradu.151MH, Aradu.YJ46C,
Aradu.H6CZL, Aradu.T9TSZ, Aradu.RT222, Aradu.4KE1C, Aradu.SK8YF, Aradu.X29RU, Aradu.ENW92, Aradu.PQI0M, Aradu.PJP5I, Aradu.78RAA, Aradu.K17GR, Aradu.40N54, Aradu.PQW7I, Aradu.2HT1T, Aradu.P637A, Aradu.VSQ1I, Aradu.A0LLL, Aradu.KNJ6Q, Aradu.RUV4B, Aradu.6EJ01, Aradu.15R8P, Aradu.ZLM0J, Aradu.HUS6A, Aradu.71C1P, Aradu.30PYG,
Aradu.DS6B6, Aradu.Z4M7S, Aradu.FR1WN, Aradu.QE5XN, Aradu.D7LWC, Aradu.H1LH4, Aradu.JP1MC, Aradu.0768L, Aradu.C74HT, Aradu.JP0ZJ, Aradu.TST6W, Aradu.34WJ4, Aradu.BG5AF, Aradu.L89SU, Aradu.RH834, Aradu.46TFL, Aradu.7P8FB, Aradu.Q4JN9, Aradu.R5JPX, Aradu.7K4F6, Aradu.HWP1N, Aradu.0W76I, Aradu.CE9T8, Aradu.1RR29, Aradu.IVA52,
Aradu.161GD, Aradu.SYU88, Aradu.P8B53, Aradu.Z7FDS, Aradu.EB27U, Aradu.YV75B, Aradu.CE4FC, Aradu.ME4LN, Aradu.16883, Aradu.0BA0A, Aradu.43I63, Aradu.J6TC7, Aradu.38M3H, Aradu.0Y4FK, Aradu.V63RJ, Aradu.H7GIV, Aradu.67AL7, Aradu.T52CY, Aradu.E81HF, Aradu.LY5VN, Aradu.65YWZ, Aradu.K5IJF, Aradu.TVI1M, Aradu.VTB62, Aradu.93DN3,
Aradu.7E060, Aradu.8H45I, Aradu.Q6DNK, Aradu.I1SIV, Aradu.Q3EPY, Aradu.WNI7M, Aradu.IAV3N, Aradu.15YNL, Aradu.SHH9J, Aradu.UX117, Aradu.CH022, Aradu.2TK6V, Aradu.53TXA, Aradu.I6WW3, Aradu.A9H9T, Aradu.32UNM, Aradu.986KM, Aradu.LNE7D, Aradu.F8RAG, Aradu.49W53, Aradu.BBI8H, Aradu.4X7S1, Aradu.C0JUH, Aradu.18HYI, Aradu.PZ2KX,
Aradu.PD509, Aradu.HY2QM, Aradu.LZ48I, Aradu.ZL9WR, Aradu.15WFY, Aradu.4VF8F, Aradu.QH3G4, Aradu.J0SEG, Aradu.NHB0T, Aradu.FL37E, Aradu.7VN3M, Aradu.PZ3VE, Aradu.Q6HUU, Aradu.B15A4, Aradu.H61SI, Aradu.XA4Z5, Aradu.YDF2B, Aradu.QM8WL, Aradu.6C55N, Aradu.DAM1C, Aradu.BV3MF, Aradu.035RQ, Aradu.YYT15, Aradu.LG8GZ, Aradu.KH7TI,
Aradu.1C9AQ, Aradu.A6Z9S, Aradu.3S0EJ, Aradu.SL9AV, Aradu.B5JI0, Aradu.88298, Aradu.TA7RE, Aradu.6A597, Aradu.RP61F, Aradu.H6G2N, Aradu.PWV09, Aradu.9IE16, Aradu.HXT8B, Aradu.W7NE9, Aradu.LF2S9, Aradu.XA326, Aradu.5E8AM, Aradu.E6N9S, Aradu.S6FWL, Aradu.0V0HJ, Aradu.817IP, Aradu.6TJ7C, Aradu.DM3FR, Aradu.H3V5F, Aradu.78S07,
Aradu.M77QI, Aradu.LY9CZ, Aradu.GT6LC, Aradu.F5QPW, Aradu.FAQ2E, Aradu.4Z62M, Aradu.FUI4A, Aradu.T7HWZ, Aradu.RN1V3, Aradu.2M4SU, Aradu.MY712, Aradu.H1AVN, Aradu.L44LL, Aradu.A299M, Aradu.1GS41, Aradu.KPU9Q, Aradu.GGI7X, Aradu.L8DIR, Aradu.NLR2P, Aradu.R6A9X, Aradu.JC4ID, Aradu.U3CBH, Aradu.SMW23, Aradu.F7HI6, Aradu.GS270,
Aradu.I1HBD, Aradu.A1S7T, Aradu.HJQ4Y, Aradu.B69KT, Aradu.5R3CV, Aradu.B49HG, Aradu.3Z1PJ, Aradu.B63QG, Aradu.826D1, Aradu.49WWP, Aradu.GGF3N, Aradu.96480, Aradu.LX81E, Aradu.C1C0K, Aradu.4HX8U, Aradu.CL87R, Aradu.0Q5DW, Aradu.DJ2MU, Aradu.YRC6D, Aradu.C4WPP, Aradu.XXE3N, Aradu.EG5XZ, Aradu.VK9C2, Aradu.E4RS6, Aradu.61W2G,
Aradu.Y64WA, Aradu.J1BZ9, Aradu.4X3T1, Aradu.576P8, Aradu.EH7N2, Aradu.05B34, Aradu.X6AKJ, Aradu.6PV3Q, Aradu.L4AW6, Aradu.WPA91, Aradu.ED6QC, Aradu.2N667, Aradu.AUP8N, Aradu.FU0W6, Aradu.Q6K1U, Aradu.HBT8X, Aradu.P8KM7, Aradu.1V41R, Aradu.D40G7, Aradu.YLM4Q, Aradu.C89XH, Aradu.W3H15, Aradu.EU2CT, Aradu.BW8X0, Aradu.6L3MV,
Aradu.0M8VI, Aradu.X6PCM, Aradu.AA5PY, Aradu.P776A, Aradu.RB83Y, Aradu.2LH1B, Aradu.52T97, Aradu.51RKG, Aradu.LZ2MX, Aradu.KY9J6, Aradu.T5EWH, Aradu.HF69C, Aradu.Z4T5A, Aradu.T3SJB, Aradu.5WK97, Aradu.U7IHD, Aradu.U85MQ, Aradu.99AQ5, Aradu.D130L, Aradu.E8TID, Aradu.S2S62, Aradu.2C9WA, Aradu.4B9ZF, Aradu.9GI1K, Aradu.80YU0,
Aradu.A24RI, Aradu.T4PNC, Aradu.62QCX, Aradu.L91ZF, Aradu.FH0S1, Aradu.JV0C2, Aradu.TJU5D, Aradu.RE0L5, Aradu.KV1U9, Aradu.ZPK47, Aradu.DA9QJ, Aradu.3ZV15, Aradu.VB6WV, Aradu.Y7C8M, Aradu.22UQS, Aradu.N7KX1, Aradu.Y354W, Aradu.E5XLQ, Aradu.DWN71, Aradu.S42HR, Aradu.8VB5P, Aradu.A7MSH, Aradu.B2A4G, Aradu.CPP65, Aradu.33R8L,
Aradu.BFU9W, Aradu.K8K3S, Aradu.F0IZ7, Aradu.3CF4E, Aradu.R82XA, Aradu.SH1J0, Aradu.T5563, Aradu.F99PC, Aradu.YV0Y1, Aradu.88E60, Aradu.2I32N, Aradu.PP2S4, Aradu.SX4F9, Aradu.S6KM6, Aradu.ZQ2GK, Aradu.JZV77, Aradu.FE38M, Aradu.AK4LW, Aradu.P2973, Aradu.D3JBM, Aradu.8U9GC, Aradu.H4NPU, Aradu.SI222, Aradu.I2Y93, Aradu.ZF4LZ,
Aradu.SAY01, Aradu.6MW9P, Aradu.R205B, Aradu.QLC73, Aradu.YVT4Y, Aradu.G235T, Aradu.AQ8KD, Aradu.SFU0J, Aradu.QS4MW, Aradu.W24J0, Aradu.BYP3X, Aradu.TIA6M, Aradu.B75LA, Aradu.AK182, Aradu.UFP85, Aradu.6HS1W, Aradu.D8BS6, Aradu.H764X, Aradu.24AX4, Aradu.K7USP, Aradu.06JB2, Aradu.CR30L, Aradu.ZFG9D, Aradu.W612G, Aradu.JU4DR,
Aradu.8V97A, Aradu.4YS1L, Aradu.W4XIL, Aradu.PXP20, Aradu.GC0EH, Aradu.76ZD5, Aradu.MW6JM, Aradu.C5LP6, Aradu.0NY83, Aradu.NY77B, Aradu.E3LII, Aradu.B11YJ, Aradu.F06CG, Aradu.GXA0E, Aradu.G676K, Aradu.5HD3X, Aradu.TL9DT, Aradu.JL25Y, Aradu.650M8, Aradu.KX502, Aradu.CJN7V, Aradu.8EQ04, Aradu.P5UZE, Aradu.C2D6T, Aradu.3EL3I,
Aradu.2B2N2, Aradu.81Q8R, Aradu.SRK6L, Aradu.X3BQD, Aradu.CV1R5, Aradu.NB73M, Aradu.W4W1A, Aradu.76ARR, Aradu.42KMM, Aradu.F37LP, Aradu.ZUQ2N, Aradu.AM0CF, Aradu.88K4F, Aradu.U02RL, Aradu.AJ37U, Aradu.BJ9KH, Aradu.S7SVA, Aradu.XPB0N, Aradu.HY8JI, Aradu.7B99D, Aradu.W7LFI, Aradu.QK9MI, Aradu.L4J2W, Aradu.ANV4C, Aradu.S581X,
Aradu.Y8YHS, Aradu.KRS56, Aradu.UX4KT, Aradu.XH0V1, Aradu.LV7AT, Aradu.CB42K, Aradu.H6KBB, Aradu.24SCU, Aradu.FI55M, Aradu.VD77L, Aradu.YFE7N, Aradu.W3VUI, Aradu.U7P9M, Aradu.AXZ18, Aradu.WLR0U, Aradu.IIC03, Aradu.EA32N, Aradu.1V7PF, Aradu.2376Y, Aradu.F0ATM, Aradu.I454F, Aradu.A1IUF, Aradu.E7D7B, Aradu.M8THN, Aradu.3DB3F,
Aradu.VG3TY, Aradu.G97XD, Aradu.WR65A, Aradu.59N99, Aradu.TB51Z, Aradu.Z9N69, Aradu.QH1EK, Aradu.GE45S, Aradu.NIZ8I, Aradu.XD88P, Aradu.LB8WH, Aradu.C4MHC, Aradu.J54Y9, Aradu.GEA13, Aradu.K2AMZ, Aradu.W1QH8, Aradu.UD2Q8, Aradu.0TC46, Aradu.13D06, Aradu.ZC1T5, Aradu.5QJ48, Aradu.AW1PY, Aradu.X44I3, Aradu.R5LYU, Aradu.KPI4B,
Aradu.WR98C, Aradu.BC16K, Aradu.LC2AP, Aradu.U6D7V, Aradu.2J9A4, Aradu.RXK4E, Aradu.K2J5H, Aradu.ZK0EQ, Aradu.DG1ZL, Aradu.12VDJ, Aradu.B37AA, Aradu.MGZ8T, Aradu.QYJ0L, Aradu.Z5U12, Aradu.Y7AZ5, Aradu.6C90Z, Aradu.37JVZ, Aradu.BN8XD, Aradu.9ND07, Aradu.D55VA, Aradu.H6YJB, Aradu.KNB1Y, Aradu.98E6W, Aradu.I8R5I, Aradu.NI4MF,
Aradu.L9VT7, Aradu.CGM8T, Aradu.ZC5VT, Aradu.71YTP, Aradu.21FR3, Aradu.GKD84, Aradu.G1PKU, Aradu.J090Y, Aradu.D8A1M, Aradu.NFF5M, Aradu.X87GF, Aradu.E4PRW, Aradu.J4JB7, Aradu.N89H5, Aradu.F00XS, Aradu.75JKD, Aradu.GF2SM, Aradu.15QQT, Aradu.Q9Y83, Aradu.8H0MZ, Aradu.Y5NKJ, Aradu.WB5Q0, Aradu.5H5EP, Aradu.FG622, Aradu.T56PP,
Aradu.4VE2K, Aradu.1H4AP, Aradu.7JY58, Aradu.BB9DD, Aradu.P7H9H, Aradu.959KY, Aradu.F8T28, Aradu.66DGF, Aradu.DGG35, Aradu.RGB1G, Aradu.CLA4P, Aradu.Q15IZ, Aradu.J7MXR, Aradu.QSH92, Aradu.I664D, Aradu.X7WGL, Aradu.WX5KP, Aradu.BF8QQ, Aradu.B9UNN, Aradu.HH0H8, Aradu.JD5ZU, Aradu.1N2NV, Aradu.DE8ET, Aradu.Q3179, Aradu.LHX09,
Aradu.ZRL0U, Aradu.Y7L8M, Aradu.LY6TW, Aradu.BM68M, Aradu.7WG5V, Aradu.DPF9Q, Aradu.Q5XDE, Aradu.CW4J0, Aradu.4V1L5, Aradu.U55D3, Aradu.43QJW, Aradu.AD6QD, Aradu.RQF3U, Aradu.A9V55, Aradu.BQ80G, Aradu.ZH2Q5, Aradu.2J95E, Aradu.ZM5JL, Aradu.6T8XV, Aradu.30K6Q, Aradu.CML1P, Aradu.6E94N, Aradu.CSL6S, Aradu.1H5NS, Aradu.G8PJW,
Aradu.PAW9R, Aradu.55EQH, Aradu.RHE82, Aradu.QUC0Y, Aradu.B7Z5E, Aradu.EV0S1, Aradu.L1KP9, Aradu.D7HWB, Aradu.E0NRM, Aradu.XA3P9, Aradu.DT9DS, Aradu.9TL9J, Aradu.NYP4Z, Aradu.33TZ2, Aradu.L92HL, Aradu.GQ059, Aradu.AS44H, Aradu.7SC2J, Aradu.NZW0K, Aradu.EJ89F, Aradu.92LFJ, Aradu.AEH7T, Aradu.J2P4C, Aradu.N0W6Y, Aradu.NXB91,
Aradu.CM87L, Aradu.C8CZA, Aradu.4U2FZ, Aradu.E9AVR, Aradu.KGT1D, Aradu.46JQQ, Aradu.6FT5K, Aradu.Q3X7M, Aradu.97PVW, Aradu.DU6KM, Aradu.W7NWN, Aradu.Y18FU, Aradu.787RK, Aradu.6QC34, Aradu.QSW68, Aradu.X0HJW, Aradu.RQH3E, Aradu.FV4M9, Aradu.L8JCD, Aradu.R54DE, Aradu.UP0YA, Aradu.69EQZ, Aradu.M12EQ, Aradu.JVR5P, Aradu.I2ZW9,
Aradu.F0XH2, Aradu.L9DM3, Aradu.B9U3D, Aradu.82TY3, Aradu.0L0BV, Aradu.R0AGT, Aradu.NN7U6, Aradu.M0R1X, Aradu.692DC, Aradu.LAK4N, Aradu.DDG3L, Aradu.9489D, Aradu.PI1VW, Aradu.KRZ23, Aradu.5M687, Aradu.2S9C5, Aradu.9AT8P, Aradu.Q1NTT, Aradu.QM05Z, Aradu.V07RE, Aradu.7Q819, Aradu.W3ELN, Aradu.L3QY1, Aradu.BJ6ZM, Aradu.XV773,
Aradu.E70U7, Aradu.DSP6Q, Aradu.0AN5P, Aradu.7950J, Aradu.HY9UB, Aradu.Y6X63, Aradu.FFA13, Aradu.ZMY0L, Aradu.B3VS2, Aradu.9KN5U, Aradu.DM0CN, Aradu.E4KVL, Aradu.N9CVY, Aradu.F4I80, Aradu.X8DP9, Aradu.06F34, Aradu.R72MD, Aradu.IFX7L, Aradu.MVH94, Aradu.L955A, Aradu.GXJ7L, Aradu.3M9DM, Aradu.4S1PR, Aradu.NF2EY, Aradu.EVU80,
Aradu.3WJ36, Aradu.N8MH9, Aradu.32KIU, Aradu.QY456, Aradu.N32XA, Aradu.WVT9Y, Aradu.F09QR, Aradu.IF8ID, Aradu.B1YSZ, Aradu.UI4ND, Aradu.66D5S, Aradu.FB002, Aradu.QS6FI, Aradu.Q8FTD, Aradu.VLN7I, Aradu.Z0Z8T, Aradu.1UK1U, Aradu.U3SNU, Aradu.G002W, Aradu.3XA1Q, Aradu.S7PXX, Aradu.8H6GX, Aradu.EHA06, Aradu.GFZ1X, Aradu.37K80,
Aradu.196BE, Aradu.K9PWW, Aradu.W7ZP2, Aradu.XUB4D, Aradu.SUC3V, Aradu.DUK07, Aradu.79MS0, Aradu.Y876Y, Aradu.FN6IF, Aradu.AT3ZW, Aradu.BZA24, Aradu.3LM76, Aradu.A9G2W, Aradu.545KH, Aradu.N2IL4, Aradu.ZF1PM, Aradu.YED52, Aradu.U5TFK, Aradu.H2K8Y, Aradu.LD8QN, Aradu.2J34R, Aradu.P11AK, Aradu.DI8I7, Aradu.17F9C, Aradu.A76GU,
Aradu.V8CG2, Aradu.LD1LF, Aradu.E90WK, Aradu.3T2U9, Aradu.2GI2F, Aradu.12S9H, Aradu.6SA52, Aradu.Q80P2, Aradu.9JI15, Aradu.P3X2X, Aradu.A9LTU, Aradu.BV9FL, Aradu.UL3GV, Aradu.K85A7, Aradu.0Q3CR, Aradu.98BS6, Aradu.32DSM, Aradu.7LI9G, Aradu.S4WVH, Aradu.DUS8H, Aradu.BV4I8, Aradu.NY1A5, Aradu.WMH1L, Aradu.96DV9, Aradu.M4EHD,
Aradu.SA3A5, Aradu.39BYP, Aradu.13KUE, Aradu.07B82, Aradu.QEJ6H, Aradu.NE9UM, Aradu.ZF48W, Aradu.V6GIP, Aradu.MCS71, Aradu.C2ZS5, Aradu.CY8HB, Aradu.CU6CK, Aradu.P9DZZ, Aradu.QFE2X, Aradu.T83RP, Aradu.H6WT7, Aradu.A4D5T, Aradu.EN5VX, Aradu.S7TZT, Aradu.65T0K, Aradu.MW8ED, Aradu.UK9Q3, Aradu.YQG3K, Aradu.YKI1K, Aradu.Z1H9W,
Aradu.W3AUF, Aradu.K1NNB, Aradu.YNU1S, Aradu.424S9, Aradu.RL2YG, Aradu.1SG73, Aradu.BB5PK, Aradu.TC3PK, Aradu.CT2LH, Aradu.Z8KFS, Aradu.Q4ZMZ, Aradu.K70HA, Aradu.1G960, Aradu.65WG6, Aradu.HT4C8, Aradu.TH438, Aradu.TWP80, Aradu.4R4G6, Aradu.8WS4M, Aradu.R6IA5, Aradu.I5Y34, Aradu.X6IEX, Aradu.9FW5Z, Aradu.487EP, Aradu.970KM,
Aradu.WQ818, Aradu.D6F00, Aradu.91V4X, Aradu.I959C, Aradu.724TL, Aradu.LA8GD, Aradu.FM5GB, Aradu.TQB20, Aradu.E2DKW, Aradu.P4W2F, Aradu.0S5ZU, Aradu.KY185, Aradu.QS26M, Aradu.KB518, Aradu.0GP4E, Aradu.LVP8M, Aradu.JUV05, Aradu.ZY2NN, Aradu.GAH93, Aradu.WIQ29, Aradu.R3YL8, Aradu.LN34N, Aradu.D8Z9X, Aradu.E99UV, Aradu.45CR1,
Aradu.3TD2D, Aradu.XC1WF, Aradu.87LE7, Aradu.QRL86, Aradu.Y6LUX, Aradu.YJ46E, Aradu.RL2B3, Aradu.IT4YX, Aradu.2WJ8B, Aradu.MNR8F, Aradu.V5SB4, Aradu.498FF, Aradu.IV50U, Aradu.Y02UP, Aradu.CJ510, Aradu.7C3YV, Aradu.2Y12I, Aradu.4116R, Aradu.DRV7B, Aradu.NBK01, Aradu.8PB60, Aradu.S738B, Aradu.3V31S, Aradu.RRZ1P, Aradu.AE7SW,
Aradu.79SZB, Aradu.ZFW51, Aradu.E5Z26, Aradu.1QV2U, Aradu.ZH6RA, Aradu.EJ5WN, Aradu.W4AT4, Aradu.QAX8X, Aradu.FMP57, Aradu.HA5JM, Aradu.AF9V9, Aradu.E37Q4, Aradu.K3JUP, Aradu.M6SLA, Aradu.45HYJ, Aradu.TI7QV, Aradu.G8SJT, Aradu.Y27NY, Aradu.6NR6S, Aradu.PF7M9, Aradu.99G6F, Aradu.W7HND, Aradu.63ICI, Aradu.XJ1LM, Aradu.4C39E,
Aradu.92YUM, Aradu.JKT6V, Aradu.M40R6, Aradu.PF1EJ, Aradu.W7GUV, Aradu.D2EC5, Aradu.4077S, Aradu.98S60, Aradu.EZ8L5, Aradu.5E9C0, Aradu.RI9ET, Aradu.PFK90, Aradu.8IX5C, Aradu.XF7S6, Aradu.JAZ9L, Aradu.M2J5Y, Aradu.B5GNC, Aradu.PS0VX, Aradu.YB3HA, Aradu.CG4KR, Aradu.T0V7T, Aradu.A16L8, Aradu.3AF5S, Aradu.1NQ1P, Aradu.F2X7L,
Aradu.IY9AI, Aradu.J09BS, Aradu.LJH45, Aradu.K40D1, Aradu.H9GW9, Aradu.M35Z5, Aradu.S083J, Aradu.0I1GU, Aradu.4M5CC, Aradu.E4SVB, Aradu.12W4A, Aradu.8SN53, Aradu.43D7U, Aradu.60D44, Aradu.Q4WPU, Aradu.9VK1A, Aradu.5E9DC, Aradu.GB73Y, Aradu.BA57L, Aradu.46JIY, Aradu.H3FCG, Aradu.B786V, Aradu.8V3QK, Aradu.I9VXB, Aradu.Z9RFX,
Aradu.GY8WD, Aradu.68H5X, Aradu.X6G84, Aradu.8ML8I, Aradu.46JT4, Aradu.SC5U0, Aradu.B925F, Aradu.144RM, Aradu.W1KY5, Aradu.RD5VZ, Aradu.5347Z, Aradu.JQK61, Aradu.1YP1S, Aradu.X48YR, Aradu.AGI8J, Aradu.805L3, Aradu.38ERD, Aradu.UX37F, Aradu.CLG5D, Aradu.YIQ80, Aradu.V1BNU, Aradu.4HN2L, Aradu.3YL1K, Aradu.37QTV, Aradu.QQF2S,
Aradu.5Q6ZX, Aradu.05MVI, Aradu.GW63C, Aradu.00ZVX, Aradu.Y4NA5, Aradu.C8M78, Aradu.WP4BZ, Aradu.9H4ZK, Aradu.039JF, Aradu.F2V98, Aradu.5F7JG, Aradu.5F0JI, Aradu.JBI7R, Aradu.EQY0B, Aradu.8101U, Aradu.I8CUJ, Aradu.UGJ3H, Aradu.2D6S2, Aradu.KD7HT, Aradu.J3U5D, Aradu.IZ2ME, Aradu.VZN92, Aradu.XHG9S, Aradu.XXC84, Aradu.FHH9D,
Aradu.81WR9, Aradu.MBF39, Aradu.B2ECK, Aradu.98P27, Aradu.BP57Z, Aradu.59EZH, Aradu.HX3NM, Aradu.3SM7F, Aradu.JU43X, Aradu.SW8TU, Aradu.43KV4, Aradu.FF0BI, Aradu.B99KZ, Aradu.9I21B, Aradu.ILS90, Aradu.ZKQ4D, Aradu.LVY29, Aradu.R4VKD, Aradu.UEG62, Aradu.P8E3E, Aradu.PW25R, Aradu.VA1N9, Aradu.NDK56, Aradu.T9LU7, Aradu.KYS97,
Aradu.BK5PK, Aradu.BHZ92, Aradu.443KM, Aradu.3L3H2, Aradu.901R7, Aradu.VSE1D, Aradu.VJQ99, Aradu.5J3SN, Aradu.15B5T, Aradu.I80VP, Aradu.S6JX1, Aradu.FH1T2, Aradu.D85KR, Aradu.6PU2S, Aradu.KU4KX, Aradu.A58GQ, Aradu.GPT8Y, Aradu.VC25Y, Aradu.G6PA6, Aradu.8Z0DT, Aradu.11XZB, Aradu.S3RC4, Aradu.W8BS1, Aradu.65CR5, Aradu.83253,
Aradu.WE8ED, Aradu.001N3, Aradu.E9E3Y, Aradu.B0W5C, Aradu.K84FP, Aradu.68ZQJ, Aradu.TR9YD, Aradu.81F1J, Aradu.5FI5Z, Aradu.KBD84, Aradu.P7GHY, Aradu.8Q4X6, Aradu.VA2XQ, Aradu.2Q989, Aradu.59NQ7, Aradu.810UH, Aradu.08GEE, Aradu.BRU54, Aradu.T19XF, Aradu.RD1EJ, Aradu.DF6G2, Aradu.D5V9Q, Aradu.2C28W, Aradu.WC4B0, Aradu.M5V2I,
Aradu.D8RMH, Aradu.SRT4E, Aradu.M8IZW, Aradu.I095N, Aradu.0IN8I, Aradu.6LK51, Aradu.FTT59, Aradu.E7FN7, Aradu.6V1RT, Aradu.5UI2Y, Aradu.FYW4S, Aradu.8Z9JB, Aradu.PT4YY, Aradu.S0TBF, Aradu.EQ5J6, Aradu.UU95G, Aradu.PXA74, Aradu.CAP8P, Aradu.7L00V, Aradu.QMU6X, Aradu.3RX0Y, Aradu.KEH3G, Aradu.A2NGY, Aradu.QBL3J, Aradu.C7350,
Aradu.EM8BY, Aradu.ZDF47, Aradu.2M3LR, Aradu.GR9T1, Aradu.058P4, Aradu.WK0UU, Aradu.FNH9F, Aradu.TP7EZ, Aradu.NNH8B, Aradu.AD9TL, Aradu.J1Z1S, Aradu.I1049, Aradu.RB4NT, Aradu.R8R9A, Aradu.WG7UX, Aradu.L07JA, Aradu.SQ3V5, Aradu.JG0ME, Aradu.9L879, Aradu.EAF17, Aradu.43LTP, Aradu.X47P5, Aradu.IMT6V, Aradu.C13V8, Aradu.HZN1J,
Aradu.DW8RE, Aradu.YAX06, Aradu.3YG82, Aradu.UCP5H, Aradu.94XUM, Aradu.W8ULV, Aradu.YI094, Aradu.DE1GH, Aradu.1011L, Aradu.Z6GMH, Aradu.N2WYB, Aradu.H49AM, Aradu.HB4VQ, Aradu.UZX8A, Aradu.BP1MJ, Aradu.DV277, Aradu.D5YEH, Aradu.8764I, Aradu.GQ817, Aradu.JC3Q2, Aradu.EFD8B, Aradu.HNV5C, Aradu.RV0AJ, Aradu.HX1N5, Aradu.EIY0H,
Aradu.KP6T4, Aradu.C8Z10, Aradu.V4TIR, Aradu.UAJ8F, Aradu.VDR0S, Aradu.65TUK, Aradu.39FGL, Aradu.RE11W, Aradu.S8DR6, Aradu.8T892, Aradu.5RM9A, Aradu.EWB7B, Aradu.I26SU, Aradu.0RY0N, Aradu.A9QB9, Aradu.T32FK, Aradu.QM719, Aradu.2BI47, Aradu.EX9SJ, Aradu.NX02X, Aradu.AZ93R, Aradu.H0IHD, Aradu.V78GZ, Aradu.N2TNU, Aradu.YF1F6,
Aradu.G00RX, Aradu.CFM3B, Aradu.YF1RK, Aradu.95B31, Aradu.DEP36, Aradu.IB6P2, Aradu.DI7FZ, Aradu.Q3WSG, Aradu.U5NU2, Aradu.ES4A3, Aradu.S6K6E
